Organism: Homo sapiens

Predicted complexes listed under this subunit:
1. ASPDH, [this subunit] [hu.MAP]
2. [this subunit], RAB8B [hu.MAP2]
3. ALDH18A1, [this subunit] [hu.MAP3]
4. [this subunit], MICALL2, RAB8B [hu.MAP2]
5. ASPDH, HK1, [this subunit], SPATC1L [hu.MAP]
6. [this subunit], MICAL3, MICALL2, MICALL1, RAB8B [hu.MAP2]
7. AGPS, LGALS3, SCP2, IDH3G, [this subunit], RAB31, CSRP2 [Havugimana2012]
8. CKMT1A, [this subunit], MICALL2, MICALL1, RAB8B, SLC25A46, NARS2 [hu.MAP2]

Subunit: RAB8A